Organism: Streptomyces venezuelae ATCC 10712. Proteins placed by automatic annotation (unreviewed entries).

Sub-pathway: alpha-ribazole from 5,6-dimethylbenzimidazole
Step 1 of 2: nicotinate-nucleotide--dimethylbenzimidazole phosphoribosyltransferase (EC 2.4.2.21). Genes: cobT (SVEN_1153, F2RCT2), cobT (SVEN_1831, F2RJA8)
  5,6-dimethylbenzimidazole + nicotinate beta-D-ribonucleotide = alpha-ribazole 5'-phosphate + nicotinate + H(+) [RHEA:11196]

Pathway: alpha-ribazole biosynthesis (nucleoside biosynthesis) in Streptomyces venezuelae ATCC 10712.
